# Streptomycin biosynthesis - Brenneria goodwinii
KEGG pathway bgj00521
Organism: Brenneria goodwinii (Prokaryotes > Bacteria > Enterobacteria > Brenneria)
Projected from a reference pathway through KEGG orthologs, so not all of it need apply to this organism.
Class: Metabolism > Biosynthesis of other secondary metabolites

Streptomycin is an aminocyclitol-aminoglycoside antibiotic produced by Streptomyces griseus. Streptomycin consists of aminocyclitol (streptidine), 6-deoxyhexose (streptose), and N-methyl-L-glucosamine moieties, which are formed by independent biosynthetic pathways. All of the moieties are derived from D-glucose. The streptidine moiety is synthesized via myo-inositol, which is then oxidized at C-1 and transaminated to give scyllo-inosamine. After phosphorylation, the compound is transamidinated by arginine. The same procedure is repeated at the C-3 position. The streptose moiety is made from D-glucose via a dTDP-glucose pathway. The exact biosynthetic route for the N-methyl-L-glucosamine moiety is unknown, though the biosynthetic gene cluster have been proposed.

dTDP-L-Rha biosynthesis, Glc-1P => dTDP-L-Rha (module M00793, complete in this genome):
1) D-Glucose 1-phosphate => dTDP-glucose. dTTP + D-Glucose 1-phosphate <=> Diphosphate + dTDP-glucose (R02328, EC 2.7.7.24). Catalysed by glucose-1-phosphate thymidylyltransferase: AWC36_11610.
2) dTDP-glucose => dTDP-4-oxo-6-deoxy-D-glucose. dTDP-glucose <=> dTDP-4-oxo-6-deoxy-D-glucose + H2O (R06513, EC 4.2.1.46). Catalysed by dTDP-glucose 4,6-dehydratase: AWC36_20040, AWC36_11615.
3) dTDP-4-oxo-6-deoxy-D-glucose <=> dTDP-4-dehydro-beta-L-rhamnose (R06514, EC 5.1.3.13). Catalysed by dTDP-4-dehydrorhamnose 3,5-epimerase: AWC36_11605.
4) dTDP-4-dehydro-beta-L-rhamnose => dTDP-L-rhamnose. dTDP-L-rhamnose + NADP+ <=> dTDP-4-dehydro-beta-L-rhamnose + NADPH + H+ (R02777, EC 1.1.1.133). Catalysed by dTDP-4-dehydrorhamnose reductase: AWC36_11600.

Further reactions:
- D-Glucose 1-phosphate <=> D-Glucose 6-phosphate (R08639, EC 5.4.2.2). Catalysed by phosphoglucomutase: AWC36_12015.
- 1D-myo-Inositol 3-phosphate => myo-Inositol. 1D-myo-Inositol 3-phosphate + H2O <=> myo-Inositol + Orthophosphate (R01187, EC 3.1.3.25). Catalysed by myo-inositol-1(or 4)-monophosphatase: AWC36_02365, AWC36_02090.
- myo-Inositol => 2,4,6/3,5-Pentahydroxycyclohexanone. myo-Inositol + NAD+ <=> 2,4,6/3,5-Pentahydroxycyclohexanone + NADH + H+ (R01183, EC 1.1.1.18). Catalysed by myo-inositol 2-dehydrogenase / D-chiro-inositol 1-dehydrogenase: AWC36_03620, AWC36_04075, AWC36_04120.
- D-Glucose => D-Glucose 6-phosphate. ATP + D-Glucose <=> ADP + D-Glucose 6-phosphate (R00299, EC 2.7.1.2). Catalysed by glucokinase: glk (AWC36_18955).

Compounds on the reference map, across all species:
D-Glucose; D-Glucose 6-phosphate; D-Glucose 1-phosphate; myo-Inositol; Streptomycin; dTDP-4-dehydro-beta-L-rhamnose; 2,4,6/3,5-Pentahydroxycyclohexanone; dTDP-glucose; Streptidine 6-phosphate; Streptomycin 6-phosphate; 1-Amino-1-deoxy-scyllo-inositol; Dihydrostreptomycin 6-phosphate; 1-Amino-1-deoxy-scyllo-inositol 4-phosphate; 1-Guanidino-1-deoxy-scyllo-inositol 4-phosphate; 1D-1-Guanidino-3-amino-1,3-dideoxy-scyllo-inositol; dTDP-L-rhamnose; dTDP-L-dihydrostreptose; 1D-myo-Inositol 3-phosphate; 1-Guanidino-1-deoxy-scyllo-inositol; 1D-1-Guanidino-1-deoxy-3-dehydro-scyllo-inositol; O-(1->4)-alpha-L-Dihydrostreptosyl-streptidine 6-phosphate; NDP-N-methyl-L-glucosamine; N1-Amidinostreptamine 6-phosphate; dTDP-4-oxo-6-deoxy-D-glucose

Modules complete in this genome:
- dTDP-L-Rha biosynthesis, Glc-1P => dTDP-L-Rha (M00793)

Related pathways:
- Polyketide sugar unit biosynthesis
